L-tyrosine biosynthesis in Eremothecium cymbalariae DBVPG#7215

Class: Amino-acid biosynthesis. Proteins placed by automatic annotation (unreviewed entries).

Sub-pathway: (4-hydroxyphenyl)pyruvate from prephenate (NADP(+) route)
Step 1 of 1: prephenate dehydrogenase (NADP(+)) (EC 1.3.1.13). Genes: Ecym_7090 (G8JVS7)
  prephenate + NADP(+) = 3-(4-hydroxyphenyl)pyruvate + CO2 + NADPH [RHEA:21640]
